Organism: Bacillus timonensis. Proteins placed by automatic annotation (unreviewed entries).

Member: phosphatidylglycerol--prolipoprotein diacylglyceryl transferase (EC 2.5.1.145). Genes: lgt (E1I69_04525, A0A4S3PW74)
  L-cysteinyl-[prolipoprotein] + a 1,2-diacyl-sn-glycero-3-phospho-(1'-sn-glycerol) = an S-1,2-diacyl-sn-glyceryl-L-cysteinyl-[prolipoprotein] + sn-glycerol 1-phosphate + H(+) [RHEA:56712]

Pathway: lipoprotein biosynthesis (diacylglyceryl transfer) (protein modification) in Bacillus timonensis.
